Organism: Parasedimentitalea marina. Proteins placed by automatic annotation (unreviewed entries).

Sub-pathway: GMP from XMP (L-Gln route)
Step 1 of 1: GMP synthase (glutamine-hydrolyzing) (EC 6.3.5.2). Genes: guaA (EBB79_10010, A0A3T0N2F2)
  XMP + L-glutamine + ATP + H2O = GMP + L-glutamate + AMP + diphosphate + 2 H(+) [RHEA:11680]

Pathway: GMP biosynthesis (purine metabolism) in Parasedimentitalea marina.
